LPS lipid A biosynthesis in Heyndrickxia shackletonii

Class: Bacterial outer membrane biogenesis. Proteins placed by automatic annotation (unreviewed entries).

Member: UDP-N-acetylglucosamine diphosphorylase (EC 2.7.7.23); glucosamine-1-phosphate N-acetyltransferase (EC 2.3.1.157). Genes: glmU (AN964_20585, A0A0Q3TBB3)
  N-acetyl-alpha-D-glucosamine 1-phosphate + UTP + H(+) = UDP-N-acetyl-alpha-D-glucosamine + diphosphate [RHEA:13509]
  alpha-D-glucosamine 1-phosphate + acetyl-CoA = N-acetyl-alpha-D-glucosamine 1-phosphate + CoA + H(+) [RHEA:13725]
